Organism: Psychromicrobium lacuslunae IHBB 11108, genome GCF_000950575.1 (Actinomycetota); 2 of 2 orthologous groups of one pathway present.

- AdhE, Succinate-semialdehyde dehydrogenase (COG1012; EC 1.2.1.16): UM93_RS00645 (WP_045073044.1, 492 aa), UM93_RS00735 (WP_045076647.1, 499 aa), UM93_RS00850 (WP_045073092.1, 507 aa), UM93_RS04815 (WP_045074018.1, 1150 aa), UM93_RS05485 (WP_045074213.1, 457 aa), UM93_RS06790 (WP_045074560.1, 508 aa), UM93_RS06890 (WP_045074589.1, 481 aa), UM93_RS10635 (WP_045075493.1, 476 aa), UM93_RS10990 (WP_045075564.1, 706 aa), UM93_RS11470 (WP_045075691.1, 499 aa), UM93_RS13780 (WP_045076110.1, 485 aa), UM93_RS14880 (WP_045076319.1, 500 aa)
- PutA, Proline dehydrogenase (COG0506; EC 1.5.5.2): UM93_RS04815 (WP_045074018.1, 1150 aa), UM93_RS15365 (WP_045076392.1, 324 aa)

Pathway or system: Proline degradation.
